Organism: Carpinus fangiana
Source: MapMan bin assignment (PLAZA 5.0)

Genes assigned to this bin (1):
- Cfa011860

MapMan bin: Cell cycle organisation > mitosis and meiosis > sister chromatid separation > cohesin loading > SCC2-SCC4 adherin complex > adherin (SCC4)
Identifier: 13.3.4.2.1.2
Parent bin: Cell cycle organisation > mitosis and meiosis > sister chromatid separation > cohesin loading > SCC2-SCC4 adherin complex
